# Protein biosynthesis > organelle machinery

Organism: Oryza sativa Japonica Group
Source: MapMan bin assignment (MapMan store resource 541)

Protein biosynthesis > organelle machinery > mitochondrial ribosome biogenesis (114):
- LOC107276303 (uncharacterized LOC107276303)
- LOC107276589 (uncharacterized LOC107276589)
- LOC112938227 (uncharacterized LOC112938227)
- LOC4323841 (pentatricopeptide repeat-containing protein At3g48250, chloroplastic)
- LOC4324030 (uncharacterized LOC4324030)
- LOC4324129 (small ribosomal subunit protein mS86 (rPPR1))
- LOC4324162 (uncharacterized LOC4324162)
- LOC4324645 (uncharacterized LOC4324645)
- LOC4325105 (small ribosomal subunit protein mS80 (rPPR6))
- LOC4325773 (uncharacterized LOC4325773)
- LOC4326383 (uncharacterized LOC4326383)
- LOC4326653 (uncharacterized LOC4326653)
- LOC4327045 (small ribosomal subunit protein mS78 (rPPR3a))
- LOC4327104 (large ribosomal subunit protein uL3m)
- LOC4327382 (uncharacterized LOC4327382)
- LOC4327720 (uncharacterized LOC4327720)
- LOC4327989 (uncharacterized LOC4327989)
- LOC4328041 (large ribosomal subunit protein mL102 (rPPR5))
- LOC4328635 (uncharacterized LOC4328635)
- LOC4328671 (large ribosomal subunit protein bL19c)
- LOC4328914 (40S ribosomal protein S15a-5)
- LOC4329028 (uncharacterized LOC4329028)
- LOC4329366 (uncharacterized LOC4329366)
- LOC4329936 (uncharacterized LOC4329936)
- LOC4329957 (pentatricopeptide repeat-containing protein At5g61990, mitochondrial)
- LOC4330066 (small ribosomal subunit protein mL103 (rPPR7))
- LOC4331046 (uncharacterized LOC4331046)
- LOC4332466 (large ribosomal subunit protein uL10c)
- LOC4332994 (uncharacterized LOC4332994)
- LOC4333797 (uncharacterized LOC4333797)
- LOC4333798 (uncharacterized LOC4333798)
- LOC4333960 (large ribosomal subunit protein uL6m)
- LOC4334544 (uncharacterized LOC4334544)
- LOC4334812 (uncharacterized LOC4334812)
- LOC4335476 (uncharacterized LOC4335476)
- LOC4335748 (chloroplastic import inner membrane translocase subunit HP30-2)
- LOC4336282 (uncharacterized LOC4336282)
- LOC4337653 (large ribosomal subunit protein uL10c)
- LOC4337680 (uncharacterized LOC4337680)
- LOC4337808 (uncharacterized LOC4337808)
- LOC4338199 (uncharacterized LOC4338199)
- LOC4338257 (uncharacterized LOC4338257)
- LOC4339018 (uncharacterized LOC4339018)
- LOC4339398 (uncharacterized LOC4339398)
- LOC4339400 (uncharacterized LOC4339400)
- LOC4339552 (uncharacterized LOC4339552)
- LOC4339580 (large ribosomal subunit protein bL21m)
- LOC4339986 (uncharacterized LOC4339986)
- LOC4340823 (uncharacterized LOC4340823)
- LOC4340949 (uncharacterized LOC4340949)
- LOC4341246 (uncharacterized LOC4341246)
- LOC4342672 (uncharacterized LOC4342672)
- LOC4342969 (rsm22-cox11 tandem protein 2, mitochondrial)
- LOC4343020 (uncharacterized LOC4343020)
- LOC4343516 (large ribosomal subunit protein bL28m)
- LOC4343842 (small ribosomal subunit protein mL104 (rPPR9))
- LOC4344162 (small ribosomal subunit protein uS9m)
- LOC4344224 (uncharacterized LOC4344224)
- LOC4344476 (uncharacterized LOC4344476)
- LOC4344541 (succinate dehydrogenase [ubiquinone] iron-sulfur subunit 1, mitochondrial-like)
- LOC4345238 (uncharacterized LOC4345238)
- LOC4345370 (30S ribosomal protein S17)
- LOC4345523 (uncharacterized LOC4345523)
- LOC4345942 (pentatricopeptide repeat-containing protein At1g80150, mitochondrial)
- LOC4346021 (uncharacterized LOC4346021)
- LOC4346044 (small ribosomal subunit protein bS16m/bS16c)
- LOC4347467 (small ribosomal subunit protein bS16m/bS16c)
- LOC4347646 (30S ribosomal protein S31, mitochondrial-like)
- LOC4348843 (large ribosomal subunit protein uL11m)
- LOC4349032 (uncharacterized LOC4349032)
- LOC4349332 (3-hydroxyisobutyryl-CoA hydrolase-like protein 2, mitochondrial)
- LOC4349726 (uncharacterized LOC4349726)
- LOC4350437 (short integuments 2, mitochondrial)
- LOC4350797 (uncharacterized LOC4350797)
- LOC4351443 (uncharacterized LOC4351443)
- LOC4351768 (uncharacterized LOC4351768)
- LOC4351876 (large ribosomal subunit protein mL54)
- LOC4352238 (ribosomal protein L4 pseudogene)
- LOC4352353 (small ribosomal subunit protein uS10m)
- LOC4352797 (large ribosomal subunit protein uL14mz)
- LOC9266128 (large ribosomal subunit protein mL43)
- LOC9267259 (chloroplastic import inner membrane translocase subunit HP30-2)
- LOC9268261 (uncharacterized LOC9268261)
- LOC9269365 (uncharacterized LOC9269365)
- LOC9271228 (uncharacterized LOC9271228)
- LOC9271860 (uncharacterized LOC9271860)
- LOC9272258 (uncharacterized LOC9272258)
- LOC9272292 (uncharacterized LOC9272292)
- LOC9272546 (uncharacterized LOC9272546)
- LOC_Os01g42640
- LOC_Os02g40490
- LOC_Os06g34780
- LOC_Os09g08890
- LOC_Os12g33954
- LOC_Os12g34045
- LOC_Os12g34054
- LOC_Os12g34056
- LOC_Os12g34062
- LOC_Os12g34092
- LOC_Os12g34124
- LOC_Os12g34128
- LOC_Os12g34154
- p28520|rt12_orysj
- p46773|rt03_orysj
- p46801|rm16_orysj
- p92812|rm02_orysj
- p92813|p92813_orysj
- q7jai8|q7jai8_orysj
- q7jaj0|q7jaj0_orysj
- q8hcm6|q8hcm6_orysj
- q8hcn9|q8hcn9_orysj
- q8hcp0|q8hcp0_orysj
- q8hcp8|q8hcp8_orysj
- q8hcr2|q8hcr2_orysj

Protein biosynthesis > organelle machinery > plastidial ribosome biogenesis (131):
- AL1 (Albino Leaf1)
- ASL1 (Albino Seedling Lethal1)
- LOC107276497 (uncharacterized LOC107276497)
- LOC4324275 (large ribosomal subunit protein cL37)
- LOC4325344 (DEAD-box ATP-dependent RNA helicase 39-like)
- LOC4325555 (large ribosomal subunit protein uL13c)
- LOC4326593 (uncharacterized LOC4326593)
- LOC4327201 (endoribonuclease YBEY, chloroplastic)
- LOC4327257 (50S ribosomal protein L27, chloroplastic-like)
- LOC4327498 (ribonuclease II, chloroplastic/mitochondrial)
- LOC4327541 (large ribosomal subunit protein bL34c)
- LOC4328236 (large ribosomal subunit protein uL3c)
- LOC4328239 (uncharacterized LOC4328239)
- LOC4328558 (small ribosomal subunit protein bS21c)
- LOC4328787 (endoribonuclease YBEY, chloroplastic)
- LOC4328932 (large ribosomal subunit protein bL21c)
- LOC4329974 (uncharacterized LOC4329974)
- LOC4330763 (large ribosomal subunit protein uL29c)
- LOC4331189 (large ribosomal subunit protein bL9c)
- LOC4331442 (uncharacterized LOC4331442)
- LOC4331459 (50S ribosomal protein L5, chloroplastic-like)
- LOC4331942 (small ribosomal subunit protein uS10c)
- LOC4332089 (large ribosomal subunit protein uL15c)
- LOC4332348 (large ribosomal subunit protein uL4c)
- LOC4332466 (large ribosomal subunit protein uL10c)
- LOC4332652 (small ribosomal subunit protein bS1c)
- LOC4332868 (large ribosomal subunit protein uL6c)
- LOC4333233 (uncharacterized LOC4333233)
- LOC4333848 (small ribosomal subunit protein uS13c)
- LOC4334131 (large ribosomal subunit protein uL6c)
- LOC4334247 (small ribosomal subunit protein uS9c)
- LOC4334555 (large ribosomal subunit protein bL17c)
- LOC4334651 (50S ribosomal protein L18, chloroplastic-like)
- LOC4334749 (small ribosomal subunit protein bS6c)
- LOC4334840 (ribosome-binding factor PSRP1, chloroplastic)
- LOC4335637 (small ribosomal subunit biogenesis GTPase RsgA 1, mitochondrial)
- LOC4336056 (small ribosomal subunit protein cS23)
- LOC4337526 (large ribosomal subunit protein bL28c)
- LOC4337653 (large ribosomal subunit protein uL10c)
- LOC4338401 (uncharacterized LOC4338401)
- LOC4338460 (uncharacterized LOC4338460)
- LOC4338667 (large ribosomal subunit protein uL1c)
- LOC4338694 (protein PALE CRESS, chloroplastic)
- LOC4338877 (DAR GTPase 3, chloroplastic)
- LOC4339648 (large ribosomal subunit protein bL12c-like)
- LOC4340049 (probable ribosome-binding factor A, chloroplastic)
- LOC4341664 (large ribosomal subunit protein bL35c)
- LOC4341869 (50S ribosomal protein L24, chloroplastic)
- LOC4344547 (small ribosomal subunit protein bS21c)
- LOC4346605 (30S ribosomal protein 2, chloroplastic)
- LOC4350155 (uncharacterized LOC4350155)
- LOC4350706 (large ribosomal subunit protein cL38)
- LOC9267223 (uncharacterized exonuclease domain-containing protein At3g15140)
- LOC9271252 (50S ribosomal protein L12, chloroplastic-like)
- LOC9272428 (large ribosomal subunit protein bL19cy)
- LOC_Os01g57956
- LOC_Os02g24576
- LOC_Os02g24612
- LOC_Os03g63910
- LOC_Os04g16712
- LOC_Os04g16728
- LOC_Os04g16738
- LOC_Os04g16745
- LOC_Os04g16764
- LOC_Os04g16782
- LOC_Os04g16798
- LOC_Os04g16812
- LOC_Os04g16822
- LOC_Os04g16824
- LOC_Os04g16828
- LOC_Os04g16832
- LOC_Os04g16838
- LOC_Os04g16856
- LOC_Os04g16886
- LOC_Os04g59494
- LOC_Os05g22712
- LOC_Os05g22718
- LOC_Os05g22722
- LOC_Os06g39716
- LOC_Os06g39718
- LOC_Os07g25002
- LOC_Os07g25014
- LOC_Os08g15246
- LOC_Os08g15258
- LOC_Os08g15268
- LOC_Os08g15272
- LOC_Os08g15276
- LOC_Os08g15278
- LOC_Os08g15306
- LOC_Os08g15308
- LOC_Os08g15312
- LOC_Os09g24402
- LOC_Os09g24414
- LOC_Os09g24416
- LOC_Os10g21234
- LOC_Os10g21244
- LOC_Os10g21308
- LOC_Os10g21312
- LOC_Os10g21314
- LOC_Os10g21332
- LOC_Os10g21342
- LOC_Os10g21346
- LOC_Os10g21358
- LOC_Os10g21372
- LOC_Os10g38214
- LOC_Os10g38238
- LOC_Os10g38278
- LOC_Os12g10580
- LOC_Os12g10610
- LOC_Os12g34550
- p0c440|rk14_orysj
- p0c443|rk16_orysj
- p0c446|rk22_orysj
- p0c451|rk23_orysj
- p0c454|rk32_orysj
- p0c457|rk33_orysj
- p0c464|rr11_orysj
- p0c467|rr14_orysj
- p0c470|rr15_orysj
- p0c477|rr18_orysj
- p0c482|rr2_orysj
- p0c485|rr3_orysj
- p0c488|rr4_orysj
- p0c491|rr7_orysj
- p0c494|rr8_orysj
- p0c497|rk2_orysj
- p12139|rk20_orysj
- p12149|rr12_orysj
- p12151|rr16_orysj
- p12153|rr19_orysj
- p62727|rk36_orysj

Protein biosynthesis > organelle machinery > translation initiation (9):
p0c380|if1c_orysj, LOC4347576, LOC4339689, LOC_Os05g22716, LOC_Os01g57954, LOC4330995, LOC4327978, LOC_Os04g16834, LOC4324118

Protein biosynthesis > organelle machinery > translation elongation (9):
LOC4333268, LOC4334501, LOC4334800, LOC4336525, LOC4349608, LOC4351322, LOC4352441, LOC9270837, LOC_Os08g25290

Protein biosynthesis > organelle machinery > translation termination (7):
LOC4332598, LOC4336241, LOC4338281, LOC4338612, LOC4343528, LOC4343662, LOC4351050

Protein biosynthesis > organelle machinery > peptide deformylation (3):
- LOC4324565 (peptide deformylase 1A, chloroplastic-like)
- LOC4326576 (peptide deformylase 1B, chloroplastic-like)
- LOC9269695 (peptide deformylase 1B, chloroplastic-like)

Identifier: 17.6
Parent bin: Protein biosynthesis
Child terms with annotated genes: Protein biosynthesis > organelle machinery > mitochondrial ribosome biogenesis (114); Protein biosynthesis > organelle machinery > plastidial ribosome biogenesis (131); Protein biosynthesis > organelle machinery > translation initiation (9); Protein biosynthesis > organelle machinery > translation elongation (9); Protein biosynthesis > organelle machinery > translation termination (7); Protein biosynthesis > organelle machinery > peptide deformylation (3)
